A KEGG organism pathway
Organism: Halomonas kashgarensis (Prokaryotes > Bacteria > other Gammaproteobacteria > Halomonas)
Derived from the reference map by orthology, which does not show that the pathway is active here.
Only part of this genome's gene assignments is listed here.

## Reaction sequence 1 (genes listed for only part of it)
1) Oxaloacetate + Propanoyl-CoA <=> 2-Methylcitrate. 2-Methylcitrate + CoA <=> Propanoyl-CoA + Oxaloacetate + H2O (R00931, EC 2.3.3.5). Catalysed by 2-methylcitrate synthase: prpC (R5M92_02560).
2) 2-Methylcitrate => 2-Methyl-trans-aconitate. 2-Methylcitrate <=> 2-Methyl-trans-aconitate + H2O (R11263, EC 4.2.1.117). Catalysed by 2-methylcitrate dehydratase (2-methyl-trans-aconitate forming): acnD (R5M92_02565).
3) 2-Methyl-trans-aconitate <=> (Z)-But-2-ene-1,2,3-tricarboxylate (R11264, EC 5.3.3.-). Catalysed by 2-methylaconitate isomerase: prpF (R5M92_02570).
4) (Z)-But-2-ene-1,2,3-tricarboxylate <=> (2S,3R)-3-Hydroxybutane-1,2,3-tricarboxylate. (2S,3R)-3-Hydroxybutane-1,2,3-tricarboxylate <=> (Z)-But-2-ene-1,2,3-tricarboxylate + H2O (R04425, EC 4.2.1.99). Catalysed by aconitate hydratase 2 / 2-methylisocitrate dehydratase: acnB (R5M92_05490); aconitate hydratase A / 2-methylisocitrate dehydratase: acnA (R5M92_13875).
5) (2S,3R)-3-Hydroxybutane-1,2,3-tricarboxylate <=> Succinate. (2S,3R)-3-Hydroxybutane-1,2,3-tricarboxylate <=> Pyruvate + Succinate (R00409, EC 4.1.3.30). Catalysed by methylisocitrate lyase: prpB (R5M92_02555).
6) Succinate => Fumarate. Quinone + Succinate <=> Hydroquinone + Fumarate (R02164, EC 1.3.5.1). Catalysed by succinate dehydrogenase flavoprotein subunit: sdhA (R5M92_01655); succinate dehydrogenase membrane anchor subunit: sdhD (R5M92_01650); succinate dehydrogenase flavoprotein subunit: frdA (R5M92_00695); succinate dehydrogenase iron-sulfur subunit: R5M92_00690.
7) Fumarate => (S)-Malate. Reaction R01082.
8) (S)-Malate => Oxaloacetate. Reaction R00342 or R00361.

## Further reactions
* Propenoyl-CoA <=> 3-Hydroxypropionyl-CoA. 3-Hydroxypropionyl-CoA <=> Propenoyl-CoA + H2O (R03045, EC 4.2.1.17). Catalysed by 3-hydroxyacyl-CoA dehydrogenase / enoyl-CoA hydratase / 3-hydroxybutyryl-CoA epimerase / enoyl-CoA isomerase: fadB (R5M92_02965).
* Propanoyl phosphate <=> Propanoyl-CoA. Propanoyl-CoA + Orthophosphate <=> Propanoyl phosphate + CoA (R00921, EC 2.3.1.8). Catalysed by phosphate acetyltransferase: pta (R5M92_01295).
* Enzyme N6-(dihydrolipoyl)lysine => Enzyme N6-(lipoyl)lysine. Enzyme N6-(dihydrolipoyl)lysine + NAD+ <=> Enzyme N6-(lipoyl)lysine + NADH + H+ (R07618, EC 1.8.1.4). Catalysed by dihydrolipoyl dehydrogenase: lpdA (R5M92_01675).
* 3-Oxopropanoate <=> beta-Alanine. L-Alanine + 3-Oxopropanoate <=> Pyruvate + beta-Alanine (R00907, EC 2.6.1.18). Catalysed by beta-alanine--pyruvate transaminase: R5M92_11020.
* beta-Alanine <=> 3-Oxopropanoate. beta-Alanine + 2-Oxoglutarate <=> 3-Oxopropanoate + L-Glutamate (R00908, EC 2.6.1.19). Catalysed by 4-aminobutyrate aminotransferase / (S)-3-amino-2-methylpropionate transaminase / 5-aminovalerate transaminase: gabT (R5M92_08265).
* Acetyl-CoA => Malonyl-CoA. ATP + Acetyl-CoA + HCO3- <=> ADP + Orthophosphate + Malonyl-CoA (R00742, EC 6.4.1.2). Catalysed by acetyl-CoA carboxylase, biotin carboxylase subunit: accC (R5M92_03485); acetyl-CoA carboxylase carboxyl transferase subunit beta: accD (R5M92_05760); acetyl-CoA carboxylase biotin carboxyl carrier protein: accB (R5M92_03490).
* Succinate <=> Succinyl-CoA. ATP + Succinate + CoA <=> ADP + Orthophosphate + Succinyl-CoA (R00405, EC 6.2.1.5). Catalysed by succinyl-CoA synthetase alpha subunit: sucD (R5M92_01685); succinyl-CoA synthetase beta subunit: sucC (R5M92_01680).

Name of this pathway: Propanoate metabolism - Halomonas kashgarensis
KEGG pathway hka00640
Class: Metabolism > Carbohydrate metabolism

## Modules complete in this genome
* Methylcitrate cycle (M00982)
